Toll-like Receptor Cascades

Organism: Plasmodium falciparum
Source: Reactome R-PFA-168898; GO: toll-like receptor signaling pathway (GO:0002224)

Inferred computationally, by protein orthology, from the curated human pathway; names of forms and residue numbers follow that pathway's proteins.

References, PMID: 12893815, 14751757, 15585605, 15950447, 15976490

Parent pathway: Innate Immune System
Sub-pathways:
- Toll Like Receptor 3 (TLR3) Cascade
- Toll Like Receptor 4 (TLR4) Cascade
- Toll Like Receptor 10 (TLR10) Cascade
- Toll Like Receptor 7/8 (TLR7/8) Cascade
- Toll Like Receptor 2 (TLR2) Cascade
- Regulation of TLR by endogenous ligand
- Toll Like Receptor 9 (TLR9) Cascade
- Toll Like Receptor 5 (TLR5) Cascade

Genes (sub-pathways included) (10): CDPK1, CDPK2, CDPK3, CDPK4, PF3D7_0926000, PF3D7_1104900, PF3D7_1202900, PF3D7_1352600, Q7KQK7, Q8IID5